Organism: Leucobacter massiliensis. Proteins placed by automatic annotation (unreviewed entries).

Sub-pathway: dUMP from dCTP
Step 1 of 1: dCTP deaminase (dUMP-forming) (EC 3.5.4.30). Genes: dcd (B4915_09805, A0A2S9QNJ2)
  dCTP + 2 H2O = dUMP + NH4(+) + diphosphate [RHEA:19205]

Sub-pathway: dUMP from dCTP (dUTP route)
Step 2 of 2: dUTP diphosphatase (EC 3.6.1.23). Genes: dut (B4915_03580, A0A2S9QRE4)
  dUTP + H2O = dUMP + diphosphate + H(+) [RHEA:10248]

Pathway: dUMP biosynthesis (pyrimidine metabolism) in Leucobacter massiliensis.
